Mureine biosynthesis in Candidatus Kaiserbacteria bacterium

Genome GCA_017134395.1 (Other_Bacteria); 8 of 11 orthologous groups present.

- MurA, UDP-N-acetylglucosamine enolpyruvyl transferase (COG0766; EC 2.5.1.7): JXR01_00540 (QSH39488.1, 504 aa)
- MurB, UDP-N-acetylmuramate dehydrogenase (COG0812; 1.3.1.98): JXR01_00790 (QSH39534.1, 309 aa)
- MurC, UDP-N-acetylmuramate-alanine ligase (COG0773; EC 6.3.2.8): JXR01_01935 (QSH39052.1, 467 aa)
- MurE, UDP-N-acetylmuramyl tripeptide synthase (COG0769; EC 6.3.2.13): JXR01_02500 (QSH39154.1, 425 aa)
- MurF, UDP-N-acetylmuramyl pentapeptide synthase (COG0770; EC 6.3.2.10): JXR01_00630 (QSH39506.1, 437 aa)
- Rfe, UDP-N-acetylmuramyl pentapeptide phosphotransferase/UDP-N-acetylglucosamine-1-phosphate transferase (COG0472; EC 2.7.8.13): JXR01_01145 (QSH39603.1, 353 aa)
- MurG, UDP-N-acetylglucosamine:LPS N-acetylglucosamine transferase (COG0707; EC 2.4.1.227): JXR01_01155 (QSH39605.1, 379 aa)
- DdlA, D-alanine-D-alanine ligase (COG1181; EC 6.3.2.4): JXR01_00795 (QSH39535.1, 330 aa)
Not found in this genome: MurD (COG0771), MurI (COG0796), Alr (COG0787)
